Bacterial secretion system - Peptoniphilus harei
KEGG pathway phar03070
Organism: Peptoniphilus harei (Prokaryotes > Bacteria > other Bacillota > Peptoniphilus)
The steps and any description are KEGG's general ones. This genome's genes are matched to them by orthology.
Class: Environmental Information Processing > Membrane transport

Gram-negative bacteria secrete a wide range of proteins whose functions include biogenesis of organelles, such as pilli and flagella, nutrient acquisition, virulence, and efflux of drugs and other toxins. Six distinct secretion systems have been shown to mediate protein export through the inner and outer membranes of Gram-negative bacteria. These pathways are highly conserved throughout the Gram-negative bacterial species. In Gram-positive bacteria, secreted proteins are commonly translocated across the single membrane by the Sec pathway or the two-arginine (Tat) pathway.

Genes
  NCTC13077_01234: preprotein translocase subunit SecE [K03073]
  NCTC13077_00146: preprotein translocase, SecG subunit [K03075]
  secY (NCTC13077_01387): preprotein translocase subunit SecY [K03076]
  yajC (NCTC13077_00725): preprotein translocase subunit YajC [K03210]
  misCA (NCTC13077_01656): Stage III sporulation protein J [K03217]
  secA1 (NCTC13077_01295): preprotein translocase subunit SecA [K03070; EC 7.4.2.8]
  ftsY (NCTC13077_00707): Cell division protein FtsY homolog [K03110]
  ffh (NCTC13077_00709): Fifty-four homolog [K03106; EC 3.6.5.4]
